IMP biosynthesis via de novo pathway in Gossypium anomalum

Class: Purine metabolism. Proteins placed by automatic annotation (unreviewed entries).

Sub-pathway: 5-amino-1-(5-phospho-D-ribosyl)imidazole from N(2)-formyl-N(1)-(5-phospho-D-ribosyl)glycinamide
Step 1 of 2: phosphoribosylformylglycinamidine synthase (EC 6.3.5.3). Genes: CXB51_003000 (A0A8J5ZZV5)
  N(2)-formyl-N(1)-(5-phospho-beta-D-ribosyl)glycinamide + L-glutamine + ATP + H2O = 2-formamido-N(1)-(5-O-phospho-beta-D-ribosyl)acetamidine + L-glutamate + ADP + phosphate + H(+) [RHEA:17129]
Step 2 of 2: phosphoribosylformylglycinamidine cyclo-ligase (EC 6.3.3.1). Genes: CXB51_030382 (A0A8J5XZ01)
  2-formamido-N(1)-(5-O-phospho-beta-D-ribosyl)acetamidine + ATP = 5-amino-1-(5-phospho-beta-D-ribosyl)imidazole + ADP + phosphate + H(+) [RHEA:23032]

Sub-pathway: 5-amino-1-(5-phospho-D-ribosyl)imidazole-4-carboxylate from 5-amino-1-(5-phospho-D-ribosyl)imidazole (carboxylase route)
Step 1 of 1: phosphoribosylaminoimidazole carboxylase (EC 4.1.1.21). Genes: CXB51_028809 (A0A8J5YFH1), CXB51_024383 (A0A8J6CWK6)
  5-amino-1-(5-phospho-D-ribosyl)imidazole-4-carboxylate + H(+) = 5-amino-1-(5-phospho-beta-D-ribosyl)imidazole + CO2 [RHEA:10792]

Sub-pathway: 5-amino-1-(5-phospho-D-ribosyl)imidazole-4-carboxamide from 5-amino-1-(5-phospho-D-ribosyl)imidazole-4-carboxylate
Step 1 of 2: phosphoribosylaminoimidazolesuccinocarboxamide synthase (EC 6.3.2.6). Genes: CXB51_011413 (A0A8J5Z4V2)
  5-amino-1-(5-phospho-D-ribosyl)imidazole-4-carboxylate + L-aspartate + ATP = (2S)-2-[5-amino-1-(5-phospho-beta-D-ribosyl)imidazole-4-carboxamido]succinate + ADP + phosphate + 2 H(+) [RHEA:22628]

Sub-pathway: IMP from 5-formamido-1-(5-phospho-D-ribosyl)imidazole-4-carboxamide
Step 1 of 1: IMP cyclohydrolase (EC 3.5.4.10); phosphoribosylaminoimidazolecarboxamide formyltransferase (EC 2.1.2.3). Genes: CXB51_033963 (A0A8J5YBA4), CXB51_001029 (A0A8J6DD55)
  IMP + H2O = 5-formamido-1-(5-phospho-D-ribosyl)imidazole-4-carboxamide [RHEA:18445]
  (6R)-10-formyltetrahydrofolate + 5-amino-1-(5-phospho-beta-D-ribosyl)imidazole-4-carboxamide = 5-formamido-1-(5-phospho-D-ribosyl)imidazole-4-carboxamide + (6S)-5,6,7,8-tetrahydrofolate [RHEA:22192]

Sub-pathway: N(1)-(5-phospho-D-ribosyl)glycinamide from 5-phospho-alpha-D-ribose 1-diphosphate
Step 1 of 2: amidophosphoribosyltransferase (EC 2.4.2.14). Genes: CXB51_033882 (A0A8J5YP19), CXB51_006736 (A0A8J6D430)
  5-phospho-beta-D-ribosylamine + L-glutamate + diphosphate = 5-phospho-alpha-D-ribose 1-diphosphate + L-glutamine + H2O [RHEA:14905]
Step 2 of 2: phosphoribosylamine--glycine ligase (EC 6.3.4.13). Genes: CXB51_033966 (A0A8J5Y1J1)
  5-phospho-beta-D-ribosylamine + glycine + ATP = N(1)-(5-phospho-beta-D-ribosyl)glycinamide + ADP + phosphate + H(+) [RHEA:17453]

Not placed at a step:
Other members. Genes: CXB51_015216 (A0A8J6CY80), CXB51_001821 (A0A8J6DF90)
